Pathway: Quorum sensing - Candidatus Sneabacter namystus
KEGG pathway snay02024
Organism: Candidatus Sneabacter namystus (Prokaryotes > Bacteria > Alphaproteobacteria > Sneabacter)
The steps and any description are KEGG's general ones. This genome's genes are matched to them by orthology.
Only part of this genome's gene assignments is listed here.
Class: Cellular Processes > Cellular community - prokaryotes

Genes
  secA (FZC37_02715): preprotein translocase subunit SecA [K03070; EC 7.4.2.8]
  secB (FZC37_00350): preprotein translocase subunit SecB [K03071]
  secE (FZC37_02265): preprotein translocase subunit SecE [K03073]
  secG (FZC37_01125): preprotein translocase subunit SecG [K03075]
  secY (FZC37_00945): preprotein translocase subunit SecY [K03076]
  yajC (FZC37_01520): preprotein translocase subunit YajC [K03210]
  yidC (FZC37_00615): YidC/Oxa1 family membrane protein insertase [K03217]
